Pathway: Carbon fixation in photosynthetic organisms - Sesamum indicum (sesame)
KEGG pathway sind00710
Organism: Sesamum indicum (sesame) (Eukaryotes > Plants > Eudicots > Sesame family)
Derived from the reference map by orthology, which does not show that the pathway is active here.
Class: Metabolism > Energy metabolism

Reductive pentose phosphate cycle (Calvin cycle) (module M00165, complete in this genome):
Step 1: CO2 + D-Ribulose 1,5-bisphosphate => 3-Phospho-D-glycerate. D-Ribulose 1,5-bisphosphate + CO2 + H2O <=> 2 3-Phospho-D-glycerate (R00024, EC 4.1.1.39). Catalysed by ribulose-bisphosphate carboxylase large chain: rbcL (11452419); ribulose-bisphosphate carboxylase small chain: 105155701, 105178030, 105178031, 105170701.
Step 2: 3-Phospho-D-glycerate => 3-Phospho-D-glyceroyl phosphate. ATP + 3-Phospho-D-glycerate <=> ADP + 3-Phospho-D-glyceroyl phosphate (R01512, EC 2.7.2.3). Catalysed by phosphoglycerate kinase: 105168105, 105168106, 105174272, 105175090, 105175092.
Step 3: 3-Phospho-D-glyceroyl phosphate => D-Glyceraldehyde 3-phosphate. D-Glyceraldehyde 3-phosphate + Orthophosphate + NAD+ <=> 3-Phospho-D-glyceroyl phosphate + NADH + H+ (R01061, EC 1.2.1.12). Catalysed by glyceraldehyde 3-phosphate dehydrogenase (phosphorylating): GAPDH (105156676), 105158078, 105168099, 105168372, 105175102, 105176277, 105177390. Alternatively: D-Glyceraldehyde 3-phosphate + Orthophosphate + NADP+ <=> 3-Phospho-D-glyceroyl phosphate + NADPH + H+ (R01063, EC 1.2.1.13). Catalysed by glyceraldehyde-3-phosphate dehydrogenase (NADP+) (phosphorylating): 105156113, GAPB (105158872).
Step 4: D-Glyceraldehyde 3-phosphate <=> Glycerone phosphate (R01015, EC 5.3.1.1). Catalysed by triosephosphate isomerase (TIM): TPI (105161276), TIM (105169713), 105172939.
Step 5: D-Glyceraldehyde 3-phosphate + Glycerone phosphate => D-Fructose 1,6-bisphosphate. D-Fructose 1,6-bisphosphate <=> Glycerone phosphate + D-Glyceraldehyde 3-phosphate (R01068, EC 4.1.2.13). Catalysed by fructose-bisphosphate aldolase, class I: 105160412, 105160422, 105169700, 105179048, 105175004, 105179538, 105172926, 105174113.
Step 6: D-Fructose 1,6-bisphosphate => D-Fructose 6-phosphate. D-Fructose 1,6-bisphosphate + H2O <=> D-Fructose 6-phosphate + Orthophosphate (R00762, EC 3.1.3.11). Catalysed by fructose-1,6-bisphosphatase I: 105161570, 105159402, 105179554, 105172633, 105174519.
Step 7: D-Fructose 6-phosphate + D-Glyceraldehyde 3-phosphate <=> D-Erythrose 4-phosphate + D-Xylulose 5-phosphate (R01067, EC 2.2.1.1). Catalysed by transketolase: 105161318, 105171209, 105173355.
Step 8: D-Erythrose 4-phosphate + Glycerone phosphate => Sedoheptulose 1,7-bisphosphate. Sedoheptulose 1,7-bisphosphate <=> Glycerone phosphate + D-Erythrose 4-phosphate (R01829, EC 4.1.2.13). Catalysed by fructose-bisphosphate aldolase, class I: 105160412, 105160422, 105169700, 105179048, 105175004, 105179538, 105172926, 105174113.
Step 9: From the product of step 7: D-Erythrose 4-phosphate + D-Fructose 6-phosphate => Sedoheptulose 7-phosphate + D-Glyceraldehyde 3-phosphate. Sedoheptulose 7-phosphate + D-Glyceraldehyde 3-phosphate <=> D-Erythrose 4-phosphate + D-Fructose 6-phosphate (R08575, EC 2.2.1.2). Catalysed by transaldolase: 105164286, TRA2 (105168489).
Step 10: From the product of step 8: Sedoheptulose 1,7-bisphosphate => Sedoheptulose 7-phosphate. Sedoheptulose 1,7-bisphosphate + H2O <=> Sedoheptulose 7-phosphate + Orthophosphate (R01845, EC 3.1.3.37). Catalysed by sedoheptulose-bisphosphatase: 105160915, SBPASE (105167082).
Step 11: Sedoheptulose 7-phosphate + D-Glyceraldehyde 3-phosphate <=> D-Ribose 5-phosphate + D-Xylulose 5-phosphate (R01641, EC 2.2.1.1). Catalysed by transketolase: 105161318, 105171209, 105173355.
Step 12: D-Ribose 5-phosphate <=> D-Ribulose 5-phosphate (R01056, EC 5.3.1.6). Catalysed by ribose 5-phosphate isomerase A: 105156265, 105160184, EMB3119 (105162429), 105175833.
Step 13: From the product of step 11: D-Xylulose 5-phosphate => D-Ribulose 5-phosphate. D-Ribulose 5-phosphate <=> D-Xylulose 5-phosphate (R01529, EC 5.1.3.1). Catalysed by ribulose-phosphate 3-epimerase: 105168805, 105176259, 105177413, 105179760.
Step 14: D-Ribulose 5-phosphate => D-Ribulose 1,5-bisphosphate. ATP + D-Ribulose 5-phosphate <=> ADP + D-Ribulose 1,5-bisphosphate (R01523, EC 2.7.1.19). Catalysed by phosphoribulokinase: 105159424, 105165132.

C4-dicarboxylic acid cycle, NAD - malic enzyme type (module M00171, complete in this genome):
Step 1: Phosphoenolpyruvate => Oxaloacetate. Orthophosphate + Oxaloacetate <=> H2O + Phosphoenolpyruvate + CO2 (R00345, EC 4.1.1.31). Catalysed by phosphoenolpyruvate carboxylase: PPC4 (105156431), 105165441, PPC3 (105176938), PPC2 (105178436).
Step 2: Oxaloacetate <=> L-Aspartate. L-Aspartate + 2-Oxoglutarate <=> Oxaloacetate + L-Glutamate (R00355, EC 2.6.1.1). Catalysed by aspartate aminotransferase, cytoplasmic: ASP2 (105162085), ASP3 (105170896); aspartate aminotransferase, mitochondrial: ASP1 (105165617).
Step 3: L-Aspartate <=> Oxaloacetate. Reaction R00355 (ASP2, ASP3, ASP1), as in step 2 of module M00171.
Step 4: Oxaloacetate => (S)-Malate. (S)-Malate + NAD+ <=> Oxaloacetate + NADH + H+ (R00342, EC 1.1.1.37). Catalysed by malate dehydrogenase: 105158461, 105171782, 105173327; malate dehydrogenase: 105157102, 105165433, MDH (105168789), 105169330, 105177859, 105176952.
Step 5: (S)-Malate => Pyruvate. (S)-Malate + NAD+ <=> Pyruvate + CO2 + NADH + H+ (R00214, EC 1.1.1.39). Catalysed by malate dehydrogenase (decarboxylating): NAD-ME2 (105172150), NAD-ME1 (105173441).
Step 6: Pyruvate <=> L-Alanine. L-Alanine + 2-Oxoglutarate <=> Pyruvate + L-Glutamate (R00258, EC 2.6.1.2). Catalysed by alanine transaminase: ALAAT2 (105157882), 105162863; glutamate--glyoxylate aminotransferase: AOAT2 (105156639), 105168292.
Step 7: L-Alanine <=> Pyruvate. Reaction R00258 (ALAAT2, 105162863, AOAT2, 105168292), as in step 6 of module M00171.
Step 8: Pyruvate => Phosphoenolpyruvate. ATP + Pyruvate + Orthophosphate <=> AMP + Phosphoenolpyruvate + Diphosphate (R00206, EC 2.7.9.1). Catalysed by pyruvate, orthophosphate dikinase: PPDK (105171467).

C4-dicarboxylic acid cycle, NADP - malic enzyme type (module M00172, complete in this genome):
Step 1: Phosphoenolpyruvate => Oxaloacetate. Reaction R00345 (PPC4, 105165441, PPC3, PPC2), as in step 1 of module M00171.
Step 2: Oxaloacetate => (S)-Malate. (S)-Malate + NADP+ <=> Oxaloacetate + NADPH + H+ (R00343, EC 1.1.1.82). Catalysed by malate dehydrogenase (NADP+): 105179602.
Step 3: (S)-Malate <=> Pyruvate + CO2. (S)-Malate + NADP+ <=> Pyruvate + CO2 + NADPH + H+ (R00216, EC 1.1.1.40). Catalysed by malate dehydrogenase (oxaloacetate-decarboxylating)(NADP+): 105162050, 110011221, 105164723, 105163711, 105164167, 105172655, 105173548.
Step 4: Pyruvate => Phosphoenolpyruvate. Reaction R00206 (PPDK), as in step 8 of module M00171.

Further reactions:
- Oxaloacetate => Phosphoenolpyruvate. ATP + Oxaloacetate <=> ADP + Phosphoenolpyruvate + CO2 (R00341, EC 4.1.1.49). Catalysed by phosphoenolpyruvate carboxykinase (ATP): 105158557, 105159057, 105177864.

Compounds on the reference map, across all species:
H2O; CO2; Pyruvate; Oxaloacetate; L-Alanine; L-Aspartate; Phosphoenolpyruvate; D-Fructose 6-phosphate; Glycerone phosphate; D-Ribose 5-phosphate; D-Glyceraldehyde 3-phosphate; (S)-Malate; 3-Phospho-D-glycerate; D-Ribulose 5-phosphate; D-Xylulose 5-phosphate; 3-Phospho-D-glyceroyl phosphate; D-Erythrose 4-phosphate; D-Fructose 1,6-bisphosphate; Sedoheptulose 1,7-bisphosphate; D-Ribulose 1,5-bisphosphate; Sedoheptulose 7-phosphate

Modules complete in this genome:
- C4-dicarboxylic acid cycle, phosphoenolpyruvate carboxykinase type (M00170)
- C4-dicarboxylic acid cycle, NAD - malic enzyme type (M00171)
- C4-dicarboxylic acid cycle, NADP - malic enzyme type (M00172)
- CAM (Crassulacean acid metabolism), dark (M00168)
- Reductive pentose phosphate cycle (Calvin cycle) (M00165)
- CAM (Crassulacean acid metabolism), light (M00169)

Related pathways:
- Glycolysis / Gluconeogenesis; Phenylalanine, tyrosine and tryptophan biosynthesis; Glyoxylate and dicarboxylate metabolism
